Protein lipoylation via endogenous pathway in Pseudarthrobacter phenanthrenivorans Sphe3

Class: Protein modification. Proteins placed by automatic annotation (unreviewed entries).

Sub-pathway: protein N(6)-(lipoyl)lysine from octanoyl-[acyl-carrier-protein]
Step 1 of 2: lipoyl(octanoyl) transferase (EC 2.3.1.181). Genes: lipB (Asphe3_15810, F0M9N0)
  octanoyl-[ACP] + L-lysyl-[protein] = N(6)-octanoyl-L-lysyl-[protein] + holo-[ACP] + H(+) [RHEA:17665]
Step 2 of 2: lipoyl synthase (EC 2.8.1.8). Genes: lipA (Asphe3_34200, F0M4H8), lipA (Asphe3_15800, F0M9M9)
  [[Fe-S] cluster scaffold protein carrying a second [4Fe-4S](2+) cluster] + N(6)-octanoyl-L-lysyl-[protein] + 2 oxidized [2Fe-2S]-[ferredoxin] + 2 S-adenosyl-L-methionine + 4 H(+) = [[Fe-S] cluster scaffold protein] + N(6)-[(R)-dihydrolipoyl]-L-lysyl-[protein] + 4 Fe(3+) + 2 hydrogen sulfide + 2 5'-deoxyadenosine + 2 L-methionine + 2 reduced [2Fe-2S]-[ferredoxin] [RHEA:16585]
